Pathway: Polyketide sugar unit biosynthesis - Halanaerobium hydrogeniformans
KEGG pathway has00523
Organism: Halanaerobium hydrogeniformans (Prokaryotes > Bacteria > Clostridia > Halanaerobium)
Genes are placed on KEGG's reference pathway by orthology. The organism may not use every step.
Class: Metabolism > Metabolism of terpenoids and polyketides

[dTDP-L-Rha biosynthesis, Glc-1P => dTDP-L-Rha (module M00793, complete in this genome)]
1) D-Glucose 1-phosphate => dTDP-glucose. dTTP + D-Glucose 1-phosphate <=> Diphosphate + dTDP-glucose (R02328, EC 2.7.7.24). Catalysed by glucose-1-phosphate thymidylyltransferase: Halsa_0633.
2) dTDP-glucose => dTDP-4-oxo-6-deoxy-D-glucose. dTDP-glucose <=> dTDP-4-oxo-6-deoxy-D-glucose + H2O (R06513, EC 4.2.1.46). Catalysed by dTDP-glucose 4,6-dehydratase: Halsa_0642.
3) dTDP-4-oxo-6-deoxy-D-glucose <=> dTDP-4-dehydro-beta-L-rhamnose (R06514, EC 5.1.3.13). Catalysed by dTDP-4-dehydrorhamnose 3,5-epimerase: Halsa_0636.
4) dTDP-4-dehydro-beta-L-rhamnose => dTDP-L-rhamnose. dTDP-L-rhamnose + NADP+ <=> dTDP-4-dehydro-beta-L-rhamnose + NADPH + H+ (R02777, EC 1.1.1.133). Catalysed by dTDP-4-dehydrorhamnose reductase: Halsa_0638.

[Modules complete in this genome]
- dTDP-L-Rha biosynthesis, Glc-1P => dTDP-L-Rha (M00793)
